Organism: Solanum lycopersicum
Source: MapMan bin assignment (MapMan store resource 539)

Genes assigned to this bin (1):
- LOC101263704 (uncharacterized LOC101263704)

MapMan bin: RNA processing > organelle machinery > pre-RNA splicing > plastidial RNA splicing > splicing factor (HPE1)
Identifier: 16.6.1.1.4
Parent bin: RNA processing > organelle machinery > pre-RNA splicing > plastidial RNA splicing
